Organism: Homo sapiens
Evidence: text mining, prediction, high-throughput screens or automatic expansion of pathway diagrams; not curated as such by hand

Text-mined or predicted regulation:
ESR1 (Estrogen receptor) induces transcription of [this gene product] [GEREDB, PAZAR, DoRothEA confidence D; PMID 18464022]
ID1 (DNA-binding protein inhibitor ID-1) induces transcription of [this gene product] [ExTRI; PMID 15112319]
MSC (Musculin) induces transcription of [this gene product] [ExTRI; PMID 9259328]
NR3C1 (Glucocorticoid receptor) induces transcription of [this gene product] [GEREDB; PMID 8136309]
NR5A1 (Steroidogenic factor 1) induces transcription of [this gene product] [ExTRI; PMID 21734262]
SCX (Basic helix-loop-helix transcription factor scleraxis) induces transcription of [this gene product] [ExTRI, GEREDB; PMID 15831523]
TBP (TATA-box-binding protein) induces transcription of [this gene product] [ExTRI; PMID 9852068]
Transcription factors without a cited paper, each regulates transcription of [this gene product]: CEBPA, CTCF, E2F1, MITF [PAZAR, DoRothEA confidence D]

Target: SHBG
Identifier: P04278
Protein name: Sex hormone-binding globulin